Ectoine biosynthesis in Streptomyces sviceus ATCC 29083

Class: Amine and polyamine biosynthesis. Proteins placed by automatic annotation (unreviewed entries).

Sub-pathway: L-ectoine from L-aspartate 4-semialdehyde
Step 1 of 3: diaminobutyrate--2-oxoglutarate transaminase (EC 2.6.1.76). Genes: SSEG_08021 (B5I8N6)
  L-2,4-diaminobutanoate + 2-oxoglutarate = L-aspartate 4-semialdehyde + L-glutamate [RHEA:11160]
Step 2 of 3: diaminobutyrate acetyltransferase (EC 2.3.1.178). Genes: ectA (SSEG_08020, B5I8N5)
  L-2,4-diaminobutanoate + acetyl-CoA = (2S)-4-acetamido-2-aminobutanoate + CoA + H(+) [RHEA:16901]
Step 3 of 3: ectoine synthase (EC 4.2.1.108). Genes: ectC (SSEG_08022, B5I8N7)
  (2S)-4-acetamido-2-aminobutanoate = L-ectoine + H2O [RHEA:17281]
